Purine nucleoside salvage in Thermus filiformis

Class: Purine metabolism. Proteins placed by automatic annotation (unreviewed entries).

Other members. Genes: THFILI_10400 (A0A0A2WWE2)
